Complex: Predicted complex BDKRB2-GINM1-GLCE-INHBA and others
Organism: Homo sapiens
Complex Portal accession: CPX-12868

Components:
- GLCE (D-glucuronyl C5-epimerase, UniProt O94923)
- INHBA (Inhibin beta A chain, UniProt P08476)
- BDKRB2 (B2 bradykinin receptor, UniProt P30411)
- SMIM5 (Small integral membrane protein 5, UniProt Q71RC9)
- GINM1 (Glycoprotein integral membrane protein 1, UniProt Q9NU53)

hu.MAP: huMAP3_00208.1
Evidence: machine learning method evidence used in automatic assertion (ECO:0008004)